A KEGG organism pathway
Organism: Geoglobus acetivorans (Prokaryotes > Archaea > Methanobacteriota > Geoglobus)
Genes are placed on KEGG's reference pathway by orthology. The organism may not use every step.

Reaction sequence 1
1) Chorismate => Anthranilate. Chorismate + Ammonia <=> Anthranilate + Pyruvate + H2O (R00985, EC 4.1.3.27). Catalysed by anthranilate synthase component I: GACE_0551; anthranilate synthase component II: GACE_0550. Alternatively: Chorismate + L-Glutamine <=> Anthranilate + Pyruvate + L-Glutamate (R00986, EC 4.1.3.27). Catalysed by anthranilate synthase component I: GACE_0551; anthranilate synthase component II: GACE_0550.
2) Anthranilate <=> N-(5-Phospho-D-ribosyl)anthranilate. N-(5-Phospho-D-ribosyl)anthranilate + Diphosphate <=> Anthranilate + 5-Phospho-alpha-D-ribose 1-diphosphate (R01073, EC 2.4.2.18). Catalysed by anthranilate phosphoribosyltransferase: GACE_0552.
3) N-(5-Phospho-D-ribosyl)anthranilate <=> 1-(2-Carboxyphenylamino)-1-deoxy-D-ribulose 5-phosphate (R03509, EC 5.3.1.24). Catalysed by phosphoribosylanthranilate isomerase: GACE_0549.
4) 1-(2-Carboxyphenylamino)-1-deoxy-D-ribulose 5-phosphate <=> Indoleglycerol phosphate. 1-(2-Carboxyphenylamino)-1-deoxy-D-ribulose 5-phosphate <=> Indoleglycerol phosphate + CO2 + H2O (R03508, EC 4.1.1.48). Catalysed by indole-3-glycerol phosphate synthase: GACE_0553.
5) Indoleglycerol phosphate <=> L-Tryptophan. L-Serine + Indoleglycerol phosphate <=> L-Tryptophan + D-Glyceraldehyde 3-phosphate + H2O (R02722, EC 4.2.1.20). Catalysed by tryptophan synthase alpha chain: GACE_0547; tryptophan synthase beta chain: GACE_0548; tryptophan synthase beta chain: GACE_1367.

Reaction sequence 2 (genes listed for only part of it)
1) Phosphoenolpyruvate + D-Erythrose 4-phosphate => 2-Dehydro-3-deoxy-D-arabino-heptonate 7-phosphate. Reaction R01826. No gene is listed for this step.
2) 2-Dehydro-3-deoxy-D-arabino-heptonate 7-phosphate => 3-Dehydroquinate. Reaction R03083. No gene is listed for this step.
3) 3-Dehydroquinate <=> 3-Dehydroshikimate. 3-Dehydroquinate <=> 3-Dehydroshikimate + H2O (R03084, EC 4.2.1.10). Catalysed by 3-dehydroquinate dehydratase I: GACE_1228.
4) 3-Dehydroshikimate <=> Shikimate. Shikimate + NADP+ <=> 3-Dehydroshikimate + NADPH + H+ (R02413, EC 1.1.1.25). Catalysed by shikimate dehydrogenase: GACE_1420.
5) Shikimate => Shikimate 3-phosphate. ATP + Shikimate <=> ADP + Shikimate 3-phosphate (R02412, EC 2.7.1.71). Catalysed by shikimate kinase: GACE_2060.
6) Shikimate 3-phosphate <=> 5-O-(1-Carboxyvinyl)-3-phosphoshikimate. Phosphoenolpyruvate + Shikimate 3-phosphate <=> Orthophosphate + 5-O-(1-Carboxyvinyl)-3-phosphoshikimate (R03460, EC 2.5.1.19). Catalysed by 3-phosphoshikimate 1-carboxyvinyltransferase: GACE_0034.
7) 5-O-(1-Carboxyvinyl)-3-phosphoshikimate => Chorismate. 5-O-(1-Carboxyvinyl)-3-phosphoshikimate <=> Chorismate + Orthophosphate (R01714, EC 4.2.3.5). Catalysed by chorismate synthase: GACE_0033.

Further reactions
* Chorismate <=> Prephenate (R01715, EC 5.4.99.5). Catalysed by chorismate mutase / prephenate dehydratase: GACE_1227.
* Prephenate => Phenylpyruvate. Prephenate <=> Phenylpyruvate + H2O + CO2 (R01373, EC 4.2.1.51). Catalysed by chorismate mutase / prephenate dehydratase: GACE_1227.
* Phenylpyruvate <=> L-Phenylalanine. L-Phenylalanine + 2-Oxoglutarate <=> Phenylpyruvate + L-Glutamate (R00694, EC 2.6.1.1, 2.6.1.9). Catalysed by aspartate aminotransferase: GACE_1453; histidinol-phosphate aminotransferase: GACE_1674, GACE_0272.
* 3-(4-Hydroxyphenyl)pyruvate <=> L-Tyrosine. L-Tyrosine + 2-Oxoglutarate <=> 3-(4-Hydroxyphenyl)pyruvate + L-Glutamate (R00734, EC 2.6.1.1, 2.6.1.9). Catalysed by aspartate aminotransferase: GACE_1453; histidinol-phosphate aminotransferase: GACE_1674, GACE_0272.
* L-Arogenate => L-Phenylalanine. L-Arogenate <=> L-Phenylalanine + H2O + CO2 (R00691, EC 4.2.1.51). Catalysed by chorismate mutase / prephenate dehydratase: GACE_1227.
* Indoleglycerol phosphate <=> Indole. Indoleglycerol phosphate <=> Indole + D-Glyceraldehyde 3-phosphate (R02340, EC 4.2.1.20). Catalysed by tryptophan synthase alpha chain: GACE_0547; tryptophan synthase beta chain: GACE_0548; tryptophan synthase beta chain: GACE_1367.
* Indole => L-Tryptophan. L-Serine + Indole <=> L-Tryptophan + H2O (R00674, EC 4.2.1.20). Catalysed by tryptophan synthase alpha chain: GACE_0547; tryptophan synthase beta chain: GACE_0548; tryptophan synthase beta chain: GACE_1367.
* 6-Deoxy-5-ketofructose 1-phosphate + L-Aspartate 4-semialdehyde => 2-Amino-3,7-dideoxy-D-threo-hept-6-ulosonic acid. L-Aspartate 4-semialdehyde + 6-Deoxy-5-ketofructose 1-phosphate <=> 2-Amino-3,7-dideoxy-D-threo-hept-6-ulosonic acid + Hydroxypyruvaldehyde phosphate (R08568, EC 2.2.1.10). Catalysed by fructose-bisphosphate aldolase / 2-amino-3,7-dideoxy-D-threo-hept-6-ulosonate synthase: GACE_1261.
* 2-Amino-3,7-dideoxy-D-threo-hept-6-ulosonic acid => 3-Dehydroquinate. 2-Amino-3,7-dideoxy-D-threo-hept-6-ulosonic acid + H2O + NAD+ <=> 3-Dehydroquinate + Ammonia + NADH + H+ (R08569, EC 1.4.1.24). Catalysed by 3-dehydroquinate synthase II: GACE_1229.

The pathway described above: Phenylalanine, tyrosine and tryptophan biosynthesis - Geoglobus acetivorans
KEGG pathway gac00400
Class: Metabolism > Amino acid metabolism

Modules complete in this genome
* Tryptophan biosynthesis, chorismate => tryptophan (M00023)
